WDTC1: predicted functional interactions
Reactome functional interaction network. Organism: Homo sapiens.

- WDTC1 has a predicted functional interaction (classifier score) with DCAF6 (0.93), DDA1 (0.91), H1-2 (0.91), HSPA1A (0.91), XPO1 (0.91).